Organism: Cronobacter turicensis z3032. Proteins placed by automatic annotation (unreviewed entries).

Sub-pathway: AMP from ADP
Step 1 of 1: adenylate kinase (EC 2.7.4.3). Genes: adk (Ctu_10810, C9XXU7)
  AMP + ATP = 2 ADP [RHEA:12973]

Sub-pathway: AMP from adenine
Step 1 of 1: adenine phosphoribosyltransferase (EC 2.4.2.7). Genes: apt (Ctu_10760, C9XXU2)
  AMP + diphosphate = 5-phospho-alpha-D-ribose 1-diphosphate + adenine [RHEA:16609]

Pathway: AMP biosynthesis via salvage pathway (purine metabolism) in Cronobacter turicensis z3032.
